# CDH9
Organism: Gallus gallus

Ligands in cell-cell communication lists:
- CDH6 (Cadherin-6): listed by ConnectomeDB2025; inferred from the human pair; PMID 29742438